Pathway: Vitamin B6 metabolism - Lactococcus taiwanensis
KEGG pathway lti00750
Organism: Lactococcus taiwanensis (Prokaryotes > Bacteria > Bacilli > Lactococcus)
Projected from a reference pathway through KEGG orthologs, so not all of it need apply to this organism.
Class: Metabolism > Metabolism of cofactors and vitamins

Reactions:
  2-Oxo-3-hydroxy-4-phosphobutanoate <=> O-Phospho-4-hydroxy-L-threonine. O-Phospho-4-hydroxy-L-threonine + 2-Oxoglutarate <=> 2-Oxo-3-hydroxy-4-phosphobutanoate + L-Glutamate (R05085, EC 2.6.1.52). Catalysed by phosphoserine aminotransferase: serC (JW886_03525).
  O-Phospho-4-hydroxy-L-threonine => 4-Hydroxy-L-threonine. O-Phospho-4-hydroxy-L-threonine + H2O <=> 4-Hydroxy-L-threonine + Orthophosphate (R05086, EC 4.2.3.1). Catalysed by threonine synthase: JW886_00280.
  Pyridoxal => Pyridoxal phosphate. ATP + Pyridoxal <=> ADP + Pyridoxal phosphate (R00174, EC 2.7.1.35). Catalysed by pyridoxine kinase: JW886_03085.
  Pyridoxine => Pyridoxine phosphate. ATP + Pyridoxine <=> ADP + Pyridoxine phosphate (R01909, EC 2.7.1.35). Catalysed by pyridoxine kinase: JW886_03085.
  Pyridoxamine => Pyridoxamine phosphate. ATP + Pyridoxamine <=> ADP + Pyridoxamine phosphate (R02493, EC 2.7.1.35). Catalysed by pyridoxine kinase: JW886_03085.
